3,5-dimethoxytoluene biosynthesis

Organism: Rosa chinensis
Source: RchinensisCyc enzyme list, placed on PMN pathways by enzyme name (computationally predicted pathway/genome database)

Steps:
1. S-adenosyl-L-methionine + orcinol => H+ + 3-methoxy 5 hydroxytoluene + S-adenosyl-L-homocysteine (EC 2.1.1.6; RXN-9017)
   enzyme: orcinol O-methyltransferase, encoded by RcHm_v2.0_Chr2g0119291, RcHm_v2.0_Chr5g0009461, RcHm_v2.0_Chr5g0009471, RcHm_v2.0_Chr2g0123081, RcHm_v2.0_Chr2g0123091, RcHm_v2.0_Chr2g0128091, RcHm_v2.0_Chr2g0128121, RcHm_v2.0_Chr2g0128161
2. S-adenosyl-L-methionine + 3-methoxy 5 hydroxytoluene => H+ + 3,5-dimethoxytoluene + S-adenosyl-L-homocysteine (EC 2.1.1.-; RXN-9018)
   enzyme: 3-methoxy-5-hydroxytoluene O-methyltransferase, encoded by RcHm_v2.0_Chr2g0119291, RcHm_v2.0_Chr5g0009461, RcHm_v2.0_Chr5g0009471, RcHm_v2.0_Chr2g0123081, RcHm_v2.0_Chr2g0123091, RcHm_v2.0_Chr2g0128091, RcHm_v2.0_Chr2g0128121, RcHm_v2.0_Chr2g0128161

Genes (8): RcHm_v2.0_Chr2g0119291, RcHm_v2.0_Chr5g0009461, RcHm_v2.0_Chr5g0009471, RcHm_v2.0_Chr2g0123081, RcHm_v2.0_Chr2g0123091, RcHm_v2.0_Chr2g0128091, RcHm_v2.0_Chr2g0128121, RcHm_v2.0_Chr2g0128161

Identifier: PWY-7076
Synonyms: DMT biosynthesis
Pathway class: Aromatic Compound Biosynthesis; Aroma Compound Biosynthesis
Expected taxonomic range: Spermatophyta
Expected taxonomic range: Spermatophyta
References: PMID 12123815, 16233496, 12177504, 16361520, 18413608

Summary (from the reference record of this pathway):
Research in floral scent has been intensified over the last few decades indicating its importance for biological (pollination, defense), economical (perfume) and breeding (ornamental plants) purposes. Currently, 1719 volatile compounds involved in emitting floral scent comprising 991 species from 90 families and 38 orders have been listed. Amongst them roses with more than 25.000 cultivars make up an important part and research on scent, color and durability has shed some light on the biosynthesis of the main scents found in roses [PMID 12123815] [PMID 16233496] [PMID 12177504]. Modern roses have been derived from European and Chinese roses, all of them being different in the chemical compounds they emit as scent. Chinese roses produce aromatic compounds such as 3,5-dimethoxytoluene (DMT) (this pathway) and 1,3,5-trimethoxybenzene (TMB) (see 1,3,5-trimethoxybenzene biosynthesis) whereas European roses predominantly emit 2-phenylethanol (see phenylethanol biosynthesis) and monoterpenes. In modern roses as a result of a long and intensive history of breeding, both 1,3,5-trimethoxybenzene and 3,5-dimethoxytoluene occur emanating the typical "tea aroma' scent [PMID 16361520] [PMID 18413608]. A number of O-methyltransferases have been identified which catalyze in vitro the two steps of the DMT pathway. It has been demonstrated that in dependence of the availability of substrates the orcinol O-methyltransferases (OOMT's) carry out steps in both DMT- and 1,3,5-trimethoxybenzene biosynthesis which underlines their enzymatic multifunctionality. Based upon the different catalytic properties of OOMT1 and OOMT2 from Rose x hybrid [PMID 12177504] the sequential methylation of orcinol to 3,5-dimethoxytoluene could be demonstrated. Interestingly, only a single amino acid polymorphism in the phenolic substrate binding site seems to be responsible for the different catalytic efficiency of OMT1 and OMT2 towards their preferred substrates [PMID 18413608]. Other orcinol O-methyltransferases were involved in the formation of 3-methoxy-5-hydroxytoluene (this pathway) as well as in the formation of 3,5-dimethoxyphenol (see 1,3,5-trimethoxybenzene biosynthesis) [PMID 12123815] indicating their possible involvement in both pathways.
